A KEGG organism pathway
Organism: Streptomyces gardneri (Prokaryotes > Bacteria > Actinomycetota > Streptomyces)
The steps and any description are KEGG's general ones. This genome's genes are matched to them by orthology.

## Reactions
- Dolichyl phosphate D-mannose + [Protein]-L-serine => (Man)1 (Ser/Thr)1. Dolichyl phosphate D-mannose + [Protein]-L-serine <=> Dolichyl phosphate + G13027 (R07620, EC 2.4.1.109). Catalysed by dolichyl-phosphate-mannose-protein mannosyltransferase: H4W23_16810.

The pathway described above: Mannose type O-glycan biosynthesis - Streptomyces gardneri
KEGG pathway sgx00515
Class: Metabolism > Glycan biosynthesis and metabolism

Biosynthesis of mammalian O-mannosyl glycans is initiated by the transfer of mannose from mannose-P-Dol to serine or threonine residue, followed by extensions with N-acetylglucosamine (GlcNAc) and galactose (Gal) to generate core M1, M2 and M3 glycans. Core M1 and M2 glycans can then be further attached by fucose residues, sialic acid terminals and sulfatded glucuroinc acid terminals. Core M3 glycan is involved in the synthesis of alpha-dystroglycan, a heavily glycosylated protein found in muscle and brain tissues. Core M3 glycan contains a tandem repeat of ribitol 5-phosphate (Rbo5P) and -alpha3-GlcA-beta3-Xyl- repeating structures. Defects of genes encoding core glycans and modified core M3 glycans are associated with various congenital diseases, such as muscular dystrophies caused by reduced O-mannosylation of alpha-dystroglycan in skeletal muscles.
